Prupe.5G062000 targets
Prunus persica, PlantRegMap

Method: promoter motif matches that lie in conserved elements or pass the FunTFBS conservation filter

Targets with a functional binding site (FunTFBS) (258):
Prupe.1G017200, Prupe.1G026800, Prupe.1G049300, Prupe.1G050300, Prupe.1G050400, Prupe.1G056900, Prupe.1G060700, Prupe.1G086200, Prupe.1G113100, Prupe.1G133100, Prupe.1G135500, Prupe.1G137600, Prupe.1G151100, Prupe.1G167900, Prupe.1G189500, Prupe.1G193000, Prupe.1G233900, Prupe.1G240100, Prupe.1G261500, Prupe.1G262800, Prupe.1G271900, Prupe.1G276900, Prupe.1G278300, Prupe.1G285000, Prupe.1G309800,
Prupe.1G312500, Prupe.1G318300, Prupe.1G320500, Prupe.1G334400, Prupe.1G353100, Prupe.1G373600, Prupe.1G381600, Prupe.1G381700, Prupe.1G398400, Prupe.1G408500, Prupe.1G417900, Prupe.1G419900, Prupe.1G421500, Prupe.1G423900, Prupe.1G429500, Prupe.1G440700, Prupe.1G454400, Prupe.1G460200, Prupe.1G465600, Prupe.1G466500, Prupe.1G475900, Prupe.1G516100, Prupe.1G526700, Prupe.1G535100, Prupe.1G572500,
Prupe.1G573000, Prupe.1G575600, Prupe.1G575700, Prupe.1G585100, Prupe.2G039000, Prupe.2G057300, Prupe.2G072000, Prupe.2G080600, Prupe.2G081900, Prupe.2G095000, Prupe.2G121200, Prupe.2G145800, Prupe.2G189700, Prupe.2G190200, Prupe.2G198800, Prupe.2G216100, Prupe.2G229100, Prupe.2G237800, Prupe.2G253100, Prupe.2G254100, Prupe.2G270700, Prupe.2G271000, Prupe.2G272100, Prupe.2G284000, Prupe.2G299400,
Prupe.2G311600, Prupe.2G325300, Prupe.3G002300, Prupe.3G003100, Prupe.3G008500, Prupe.3G015500, Prupe.3G018900, Prupe.3G030100, Prupe.3G036000, Prupe.3G036300, Prupe.3G048900, Prupe.3G051400, Prupe.3G053000, Prupe.3G058800, Prupe.3G060900, Prupe.3G065400, Prupe.3G066700, Prupe.3G068500, Prupe.3G077000, Prupe.3G087400, Prupe.3G094900, Prupe.3G104900, Prupe.3G107300, Prupe.3G126100, Prupe.3G134600,
Prupe.3G139900, Prupe.3G149100, Prupe.3G150100, Prupe.3G154900, Prupe.3G184700, Prupe.3G191200, Prupe.3G195900, Prupe.3G201100, Prupe.3G212500, Prupe.3G216500, Prupe.3G218300, Prupe.3G218400, Prupe.3G230500, Prupe.3G230600, Prupe.3G243400, Prupe.3G246100, Prupe.3G257000, Prupe.3G267800, Prupe.3G275400, Prupe.3G277100, Prupe.3G279300, Prupe.3G308300, Prupe.3G310000, Prupe.3G315500, Prupe.4G006300,
Prupe.4G013500, Prupe.4G023300, Prupe.4G050700, Prupe.4G055300, Prupe.4G058600, Prupe.4G064700, Prupe.4G065900, Prupe.4G078700, Prupe.4G084500, Prupe.4G093200, Prupe.4G101300, Prupe.4G101500, Prupe.4G102400, Prupe.4G108100, Prupe.4G116700, Prupe.4G137900, Prupe.4G174900, Prupe.4G180100, Prupe.4G187100, Prupe.4G190700, Prupe.4G190800, Prupe.4G197600, Prupe.4G218500, Prupe.4G218600, Prupe.4G236400,
Prupe.4G246000, Prupe.4G250300, Prupe.4G262600, Prupe.4G263300, Prupe.4G279300, Prupe.4G280900, Prupe.5G028000, Prupe.5G062700, Prupe.5G073800, Prupe.5G074800, Prupe.5G088800, Prupe.5G097700, Prupe.5G110200, Prupe.5G124500, Prupe.5G130500, Prupe.5G134000, Prupe.5G166300, Prupe.5G175700, Prupe.5G179800, Prupe.5G181600, Prupe.5G198000, Prupe.5G198600, Prupe.5G203100, Prupe.5G209900, Prupe.5G214900,
Prupe.6G005500, Prupe.6G056300, Prupe.6G057100, Prupe.6G073800, Prupe.6G087200, Prupe.6G091700, Prupe.6G092600, Prupe.6G122500, Prupe.6G131000, Prupe.6G141700, Prupe.6G166100, Prupe.6G183200, Prupe.6G192400, Prupe.6G194700, Prupe.6G209500, Prupe.6G213200, Prupe.6G217800, Prupe.6G220900, Prupe.6G231500, Prupe.6G235200, Prupe.6G238900, Prupe.6G270900, Prupe.6G275000, Prupe.6G277000, Prupe.6G279400,
Prupe.6G306600, Prupe.6G311000, Prupe.6G314000, Prupe.6G321300, Prupe.6G327600, Prupe.6G334700, Prupe.6G340100, Prupe.6G343900, Prupe.6G361300, Prupe.6G363000, Prupe.6G363500, Prupe.7G002300, Prupe.7G006000, Prupe.7G013800, Prupe.7G019600, Prupe.7G023100, Prupe.7G023800, Prupe.7G028400, Prupe.7G085600, Prupe.7G098100, Prupe.7G119100, Prupe.7G136500, Prupe.7G145200, Prupe.7G145300, Prupe.7G145400,
Prupe.7G164800, Prupe.7G169700, Prupe.7G192200, Prupe.7G203300, Prupe.7G206700, Prupe.7G215100, Prupe.7G216200, Prupe.7G222100, Prupe.7G227100, Prupe.7G268000, Prupe.8G001000, Prupe.8G018000, Prupe.8G038000, Prupe.8G043000, Prupe.8G086200, Prupe.8G086400, Prupe.8G091900, Prupe.8G119100, Prupe.8G169000, Prupe.8G172400, Prupe.8G173700, Prupe.8G178300, Prupe.8G185200, Prupe.8G190000, Prupe.8G191500,
Prupe.8G204300, Prupe.8G206800, Prupe.8G207600, Prupe.8G213000, Prupe.8G218100, Prupe.8G218600, Prupe.8G236700, Prupe.8G265700

Targets with a motif in a conserved element (348):
Prupe.1G320900, Prupe.7G222600, Prupe.1G479100, Prupe.5G021200, Prupe.4G017800, Prupe.4G171400, Prupe.1G529600, Prupe.8G270700, Prupe.7G268300, Prupe.6G057400, Prupe.6G232600, Prupe.1G350800, Prupe.4G211600, Prupe.3G096000, Prupe.6G312600, Prupe.1G222300, Prupe.3G133500, Prupe.4G066000, Prupe.7G267500, Prupe.3G199600, Prupe.8G206700, Prupe.1G348400, Prupe.6G037000, Prupe.1G265800, Prupe.7G059700,
Prupe.7G121700, Prupe.6G340800, Prupe.4G121100, Prupe.7G097300, Prupe.4G048700, Prupe.5G190900, Prupe.8G216500, Prupe.3G215000, Prupe.3G307600, Prupe.3G307700, Prupe.3G198800, Prupe.2G203200, Prupe.8G082400, Prupe.4G204400, Prupe.6G356600, Prupe.3G251900, Prupe.5G182700, Prupe.3G073400, Prupe.8G016300, Prupe.6G357500, Prupe.8G197800, Prupe.2G319100, Prupe.7G222500, Prupe.6G357600, Prupe.1G457200,
Prupe.3G126800, Prupe.3G000300, Prupe.4G051800, Prupe.4G220500, Prupe.6G358500, Prupe.1G479200, Prupe.2G307900, Prupe.5G225800, Prupe.6G029700, Prupe.6G104300, Prupe.5G162100, Prupe.4G051200, Prupe.4G000500, Prupe.7G142500, Prupe.3G265200, Prupe.4G058300, Prupe.7G133200, Prupe.4G182900, Prupe.6G341300, Prupe.2G326300, Prupe.4G146400, Prupe.2G118100, Prupe.7G226700, Prupe.5G210200, Prupe.2G216800,
Prupe.1G078100, Prupe.1G378600, Prupe.5G180200, Prupe.3G313500, Prupe.4G171100, Prupe.7G173100, Prupe.6G322000, Prupe.4G191000, Prupe.6G049800, Prupe.2G315000, Prupe.7G169300, Prupe.1G415200, Prupe.1G030000, Prupe.2G260300, Prupe.5G187000, Prupe.5G239700, Prupe.4G146500, Prupe.8G168300, Prupe.1G530700, Prupe.3G253000, Prupe.5G241100, Prupe.2G308000, Prupe.8G261700, Prupe.6G159600, Prupe.4G147300,
Prupe.6G101800, Prupe.1G303100, Prupe.5G215400, Prupe.7G100100, Prupe.6G355300, Prupe.2G277800, Prupe.2G214000, Prupe.1G370800, Prupe.7G111000, Prupe.8G227900, Prupe.6G365300, Prupe.5G233800, Prupe.2G280700, Prupe.6G245200, Prupe.4G147900, Prupe.6G001300, Prupe.1G259000, Prupe.4G016600, Prupe.7G010700, Prupe.2G235500, Prupe.2G129900, Prupe.1G364800, Prupe.4G199800, Prupe.4G250100, Prupe.1G359100,
Prupe.5G242100, Prupe.6G339800, Prupe.6G000100, Prupe.6G061700, Prupe.6G349600, Prupe.2G205100, Prupe.1G267100, Prupe.3G162000, Prupe.8G199000, Prupe.6G040400, Prupe.8G268800, Prupe.3G122300, Prupe.4G119800, Prupe.5G170500, Prupe.5G148700, Prupe.6G325400, Prupe.7G239600, Prupe.7G236900, Prupe.4G244800, Prupe.7G039400, Prupe.5G014600, Prupe.6G192800, Prupe.1G148000, Prupe.4G023000, Prupe.7G039300,
Prupe.5G050600, Prupe.7G191500, Prupe.7G154700, Prupe.1G210500, Prupe.6G050200, Prupe.1G381800, Prupe.1G450100, Prupe.1G231900, Prupe.6G179700, Prupe.5G191200, Prupe.3G186300, Prupe.7G198600, Prupe.6G120600, Prupe.4G146900, Prupe.7G044100, Prupe.6G050500, Prupe.6G175300, Prupe.6G088800, Prupe.2G136600, Prupe.4G266700, Prupe.7G248400, Prupe.2G260900, Prupe.1G390200, Prupe.2G003600, Prupe.4G023500,
Prupe.6G257400, Prupe.1G009500, Prupe.4G053400, Prupe.7G244900, Prupe.3G187000, Prupe.5G034300, Prupe.7G257400, Prupe.3G126400, Prupe.1G085700, Prupe.8G218700, Prupe.5G215000, Prupe.7G199300, Prupe.8G232500, Prupe.2G196100, Prupe.8G250500, Prupe.2G325800, Prupe.6G245100, Prupe.7G119200, Prupe.7G058800, Prupe.3G166000, Prupe.7G068100, Prupe.1G062300, Prupe.2G109400, Prupe.6G086800, Prupe.1G101600,
Prupe.3G314800, Prupe.8G161300, Prupe.6G023500, Prupe.1G210100, Prupe.6G312000, Prupe.1G237800, Prupe.7G174200, Prupe.1G458800, Prupe.3G010800, Prupe.7G251600, Prupe.5G152500, Prupe.4G102300, Prupe.1G377000, Prupe.2G093800, Prupe.2G003200, Prupe.2G010000, Prupe.3G286100, Prupe.4G285400, Prupe.1G514900, Prupe.4G089400, Prupe.6G220200, Prupe.5G207400, Prupe.3G235900, Prupe.2G318300, Prupe.6G350300,
Prupe.3G048000, Prupe.1G212300, Prupe.3G178000, Prupe.6G042200, Prupe.1G147900, Prupe.1G513900, Prupe.4G217600, Prupe.6G362000, Prupe.6G234700, Prupe.7G270700, Prupe.7G109100, Prupe.2G230900, Prupe.7G054500, Prupe.5G007600, Prupe.1G297200, Prupe.2G235200, Prupe.7G204600, Prupe.8G258500, Prupe.3G212800, Prupe.2G258400, Prupe.1G018500, Prupe.1G459400, Prupe.8G078000, Prupe.7G069800, Prupe.1G489800,
Prupe.6G148600, Prupe.1G357100, Prupe.5G233100, Prupe.7G270100, Prupe.2G209000, Prupe.8G224900, Prupe.7G166500, Prupe.1G530300, Prupe.6G337800, Prupe.6G026700, Prupe.7G100200, Prupe.7G211100, Prupe.6G326600, Prupe.1G319900, Prupe.6G097500, Prupe.1G401600, Prupe.7G246800, Prupe.6G082200, Prupe.2G099500, Prupe.6G227600, Prupe.7G104400, Prupe.4G071600, Prupe.8G132400, Prupe.6G111400, Prupe.6G161200,
Prupe.5G143700, Prupe.6G126000, Prupe.3G313900, Prupe.8G270900, Prupe.2G073100, Prupe.6G065700, Prupe.5G244900, Prupe.6G182400, Prupe.6G152200, Prupe.1G514600, Prupe.5G146600, Prupe.1G358600, Prupe.6G260300, Prupe.5G243300, Prupe.8G168200, Prupe.2G284800, Prupe.7G262900, Prupe.6G249100, Prupe.1G560100, Prupe.4G155200, Prupe.7G104500, Prupe.3G132900, Prupe.8G129300, Prupe.5G009100, Prupe.6G185800,
Prupe.2G154500, Prupe.5G007100, Prupe.6G226500, Prupe.5G040900, Prupe.4G090900, Prupe.5G062500, Prupe.6G078700, Prupe.6G021900, Prupe.6G192200, Prupe.8G095700, Prupe.1G344700, Prupe.2G027600, Prupe.3G052900, Prupe.1G018400, Prupe.5G132700, Prupe.1G262700, Prupe.5G215300, Prupe.7G252100, Prupe.4G271000, Prupe.6G094100, Prupe.3G112500, Prupe.1G223600, Prupe.4G011000, Prupe.7G200800, Prupe.2G324500,
Prupe.7G140600, Prupe.2G205200, Prupe.4G065600, Prupe.1G326300, Prupe.6G285800, Prupe.1G144200, Prupe.5G185700, Prupe.7G168500, Prupe.1G529700, Prupe.7G059600, Prupe.6G323000, Prupe.1G542600, Prupe.2G311800, Prupe.6G171900, Prupe.2G283300, Prupe.7G223200, Prupe.5G090800, Prupe.3G038600, Prupe.4G068900, Prupe.6G028900, Prupe.5G058200, Prupe.1G328300, Prupe.1G240000
